# Phytohormone action > salicylic acid

Organism: Cucumis sativus
Source: MapMan bin assignment (MapMan store resource 536)

Phytohormone action > salicylic acid > biosynthesis (1):
csav3_1g002150

Phytohormone action > salicylic acid > perception and signal transduction (1):
csav3_4g007550

Phytohormone action > salicylic acid > conjugation and degradation (1):
- csav3_5g001480

Phytohormone action > salicylic acid > transport (2):
csav3_2g015190, csav3_2g015200

Identifier: 11.8
Parent bin: Phytohormone action
Child terms with annotated genes: Phytohormone action > salicylic acid > biosynthesis (1); Phytohormone action > salicylic acid > perception and signal transduction (1); Phytohormone action > salicylic acid > conjugation and degradation (1); Phytohormone action > salicylic acid > transport (2)
